EMBL GEMs Rhodococcus yunnanensis NBRC 103083: Transport, Outer Membrane
Organism: Rhodococcus yunnanensis NBRC 103083
9 reactions and 1 gene.
The model file names no subsystems; reactions are grouped by the subsystem or pathway that their identifiers have in BiGG, VMH, KEGG or MetaCyc, so a group may be only a fragment of its pathway.

reaction | equation | compartment | EC | gene rule | PMID
Ketogluconate transport via diffusion  extracellular to periplasm | 2-Dehydro-D-gluconate [extracellular space] ⇌ 2-Dehydro-D-gluconate [periplasm] | several | - | - | -
Arsenate transporter (extracellular to periplasm) | Arsenate [extracellular space] ⇌ Arsenate [periplasm] | several | - | - | -
Butanol transport via diffusion (extracellular to periplasm) | Butanol [extracellular space] ⇌ Butanol [periplasm] | several | - | - | -
CHOLS LPAREN ex RPAREN | Choline sulfate [extracellular space] ⇌ Choline sulfate [periplasm] | several | - | - | -
4-hydroxyphenylacetate transport via diffusion (extracellular to periplasm) | 4-Hydroxyphenylacetate [extracellular space] ⇌ 4-Hydroxyphenylacetate [periplasm] | several | - | WP_072803320.1 | -
Xylt1 | M-Xylene [extracellular space] ⇌ M-Xylene [periplasm] | several | - | - | -
Protoheme transport irreversible out via diffusion (periplasm to extracellular) | Protoheme [periplasm] → Protoheme [extracellular space] | several | - | - | -
P Xylt1 | P-methyltoluene [extracellular space] ⇌ P-methyltoluene [periplasm] | several | - | - | -
Salmochelin S4 Fe III transport via ton system extracellular | H+ [periplasm] + Salmochelin-S4-Fe-III [extracellular space] → H+ [cytosol] + Salmochelin-S4-Fe-III [periplasm] | several | - | - | -